L-valine biosynthesis in Natronococcus occultus SP4

Class: Amino-acid biosynthesis. Proteins placed by automatic annotation (unreviewed entries).

Sub-pathway: L-valine from pyruvate
Step 1 of 4: acetolactate synthase (EC 2.2.1.6). Genes: Natoc_2726 (L0K0F5)
  2 pyruvate + H(+) = (2S)-2-acetolactate + CO2 [RHEA:25249]
Step 2 of 4: ketol-acid reductoisomerase (NADP(+)) (EC 1.1.1.86); ketol-acid reductoisomerase [NAD(P)(+)] (EC 1.1.1.383); ketol-acid reductoisomerase (NAD(+)) (EC 1.1.1.382). Genes: ilvC (Natoc_2724, L0K2A4)
  (2R)-2,3-dihydroxy-3-methylbutanoate + NADP(+) = (2S)-2-acetolactate + NADPH + H(+) [RHEA:22068]
  (2R,3R)-2,3-dihydroxy-3-methylpentanoate + NADP(+) = (S)-2-ethyl-2-hydroxy-3-oxobutanoate + NADPH + H(+) [RHEA:13493]
  (2R)-2,3-dihydroxy-3-methylbutanoate + NAD(+) = (2S)-2-acetolactate + NADH + H(+) [RHEA:30627]
Step 3 of 4: dihydroxy-acid dehydratase (EC 4.2.1.9). Genes: ilvD (Natoc_3783, L0K2G3)
  (2R,3R)-2,3-dihydroxy-3-methylpentanoate = (S)-3-methyl-2-oxopentanoate + H2O [RHEA:27694]
  (2R)-2,3-dihydroxy-3-methylbutanoate = 3-methyl-2-oxobutanoate + H2O [RHEA:24809]
Step 4 of 4: branched-chain-amino-acid transaminase (EC 2.6.1.42). Genes: ilvE (Natoc_2628, L0K1H4)
  L-leucine + 2-oxoglutarate = 4-methyl-2-oxopentanoate + L-glutamate [RHEA:18321]
  L-valine + 2-oxoglutarate = 3-methyl-2-oxobutanoate + L-glutamate [RHEA:24813]
  L-isoleucine + 2-oxoglutarate = (S)-3-methyl-2-oxopentanoate + L-glutamate [RHEA:24801]

Not placed at a step:
Other members. Genes: Natoc_2725 (L0K1Q9)
